Tyrosine metabolism in Roseburia sp. CAG:45 & sp. 2789STDY5608886 (metagenomic species pangenome msp_0057)
Subsystem of Gut microbiome atlas model msp_0057, a genome-scale metabolic model of Roseburia sp. CAG:45 & sp. 2789STDY5608886 (metagenomic species pangenome msp_0057). It holds 4 reactions.
The model file names no subsystems; reactions are grouped by the subsystem or pathway that their identifiers have in BiGG, VMH, KEGG or MetaCyc, so a group may be only a fragment of its pathway.

- H2O + 3-Fumarylpyruvate → Pyruvate + H+ + Fumarate in the cytosol. 3-Fumarylpyruvate acylhydrolase (EC 3.7.1.5), no gene assigned.
- 2,4-Dihydroxyhept-2-enedioate → Pyruvate + 4-Oxobutanoate in the cytosol. rxn01203 (EC 4.1.2.-), no gene assigned.
- ATP + CoA + H+ + 4-Hydroxyphenylacetate → PPi + AMP + 4-Hydroxyphenylacetyl-CoA in the cytosol. 4-Hydroxyphenylacetate:CoA ligase (AMP-forming) (EC 6.2.1.30, 6.2.1.-), no gene assigned.
- NADH + H+ + 3,4-Dihydroxymandelaldehyde → NAD + 3,4-Dihydroxyphenylethyleneglycol in the cytosol. 3,4-Dihydroxyphenylethyleneglycol:NAD+ oxidoreductase (EC 1.1.1.1), no gene assigned.